Vesicle trafficking > post-Golgi trafficking > target membrane fusion > membrane fusion complexes > R-type SNARE longin components > YKT6-group component
Solanum tuberosum, MapMan bin assignment (PLAZA 5.0)

Identifier: 22.3.5.1.5.2
Parent bin: Vesicle trafficking > post-Golgi trafficking > target membrane fusion > membrane fusion complexes > R-type SNARE longin components

Genes assigned to this bin (1):
- LOC102596849 (VAMP-like protein YKT61)
